Regulon: GSVIVG01007758001 targets (part 4 of 4)
Species: Vitis vinifera
Database: PlantRegMap
Method: promoter scan with the factor's binding motif, no further support

Genes with the motif in their promoter, continued:
GSVIVG01033304001, GSVIVG01033047001, GSVIVG01031721001, GSVIVG01002194001, GSVIVG01016662001, GSVIVG01022268001, GSVIVG01021781001, GSVIVG01019869001, GSVIVG01024839001, GSVIVG01034160001, GSVIVG01009574001, GSVIVG01038011001, GSVIVG01035788001, GSVIVG01036762001, GSVIVG01021080001, GSVIVG01012643001, GSVIVG01013393001, GSVIVG01034997001, GSVIVG01025825001, GSVIVG01010502001, GSVIVG01007704001, GSVIVG01026588001, GSVIVG01024690001, GSVIVG01015782001, GSVIVG01030418001,
GSVIVG01033278001, GSVIVG01022067001, GSVIVG01029028001, GSVIVG01032343001, GSVIVG01015396001, GSVIVG01009261001, GSVIVG01012074001, GSVIVG01011668001, GSVIVG01031991001, GSVIVG01021002001, GSVIVG01033911001, GSVIVG01016777001, GSVIVG01012994001, GSVIVG01031582001, GSVIVG01001495001, GSVIVG01037193001, GSVIVG01022998001, GSVIVG01012385001, GSVIVG01034495001, GSVIVG01035720001, GSVIVG01007713001, GSVIVG01018328001, GSVIVG01017248001, GSVIVG01026876001, GSVIVG01029981001,
GSVIVG01012724001, GSVIVG01018593001, GSVIVG01026147001, GSVIVG01022577001, GSVIVG01015603001, GSVIVG01012686001, GSVIVG01009852001, GSVIVG01021118001, GSVIVG01038655001, GSVIVG01016853001, GSVIVG01019562001, GSVIVG01000194001, GSVIVG01027477001, GSVIVG01026487001, GSVIVG01002019001, GSVIVG01003637001, GSVIVG01019311001, GSVIVG01035976001, GSVIVG01021589001, GSVIVG01020928001, GSVIVG01007956001, GSVIVG01011066001, GSVIVG01035623001, GSVIVG01033644001, GSVIVG01016705001,
GSVIVG01029044001, GSVIVG01035648001, GSVIVG01015512001, GSVIVG01017840001, GSVIVG01022644001, GSVIVG01013257001, GSVIVG01001420001, GSVIVG01014222001, GSVIVG01012707001, GSVIVG01031077001, GSVIVG01021470001, GSVIVG01027425001, GSVIVG01003347001, GSVIVG01023461001, GSVIVG01001792001, GSVIVG01001840001, GSVIVG01035817001, GSVIVG01021560001, GSVIVG01036802001, GSVIVG01028150001, GSVIVG01026518001, GSVIVG01008955001, GSVIVG01019539001, GSVIVG01008701001, GSVIVG01030506001,
GSVIVG01021958001, GSVIVG01025166001, GSVIVG01006266001, GSVIVG01018030001, GSVIVG01021239001, GSVIVG01020634001, GSVIVG01027670001, GSVIVG01022109001, GSVIVG01022568001, GSVIVG01028160001, GSVIVG01020857001, GSVIVG01003161001, GSVIVG01021788001, GSVIVG01002826001, GSVIVG01037785001, GSVIVG01020093001, GSVIVG01031461001, GSVIVG01035592001, GSVIVG01021734001, GSVIVG01036917001, GSVIVG01026888001, GSVIVG01011353001, GSVIVG01022774001, GSVIVG01024995001, GSVIVG01004011001,
GSVIVG01001462001, GSVIVG01038100001, GSVIVG01003504001, GSVIVG01038509001, GSVIVG01029707001, GSVIVG01035441001, GSVIVG01031688001, GSVIVG01008647001, GSVIVG01020614001, GSVIVG01025274001, GSVIVG01026952001, GSVIVG01003333001, GSVIVG01005971001, GSVIVG01035997001, GSVIVG01027347001, GSVIVG01001863001, GSVIVG01033602001, GSVIVG01032132001, GSVIVG01025806001, GSVIVG01000237001, GSVIVG01017465001, GSVIVG01035019001, GSVIVG01022410001, GSVIVG01032948001, GSVIVG01036673001,
GSVIVG01003300001, GSVIVG01030183001, GSVIVG01032606001, GSVIVG01017160001, GSVIVG01016401001, GSVIVG01006940001, GSVIVG01014147001, GSVIVG01032730001, GSVIVG01016833001, GSVIVG01003211001, GSVIVG01036082001, GSVIVG01025325001, GSVIVG01032792001, GSVIVG01021444001, GSVIVG01011646001, GSVIVG01009767001, GSVIVG01031462001, GSVIVG01026722001, GSVIVG01031478001, GSVIVG01014690001, GSVIVG01028734001, GSVIVG01023249001, GSVIVG01007806001, GSVIVG01035242001, GSVIVG01011086001,
GSVIVG01010075001, GSVIVG01032934001, GSVIVG01001046001, GSVIVG01011109001, GSVIVG01010968001, GSVIVG01024753001, GSVIVG01007826001, GSVIVG01036377001, GSVIVG01023354001, GSVIVG01010853001, GSVIVG01012136001, GSVIVG01026664001, GSVIVG01017521001, GSVIVG01018022001, GSVIVG01010903001, GSVIVG01036920001, GSVIVG01007064001, GSVIVG01004111001, GSVIVG01000266001, GSVIVG01016410001, GSVIVG01007954001, GSVIVG01017323001, GSVIVG01038241001, GSVIVG01020191001, GSVIVG01013767001,
GSVIVG01019873001, GSVIVG01023201001, GSVIVG01017651001, GSVIVG01028851001, GSVIVG01012628001, GSVIVG01006056001, GSVIVG01025725001, GSVIVG01031879001, GSVIVG01030373001, GSVIVG01004064001, GSVIVG01016563001, GSVIVG01037379001, GSVIVG01032004001, GSVIVG01036707001, GSVIVG01010284001, GSVIVG01031443001, GSVIVG01016268001, GSVIVG01012837001, GSVIVG01011599001, GSVIVG01027410001, GSVIVG01013912001, GSVIVG01020023001, GSVIVG01016570001, GSVIVG01011014001, GSVIVG01016074001,
GSVIVG01031961001, GSVIVG01032131001, GSVIVG01038591001, GSVIVG01034561001, GSVIVG01036361001, GSVIVG01007167001, GSVIVG01037533001, GSVIVG01006333001, GSVIVG01017097001, GSVIVG01018927001, GSVIVG01020177001, GSVIVG01009810001, GSVIVG01019908001, GSVIVG01036275001, GSVIVG01024082001, GSVIVG01026845001, GSVIVG01011710001, GSVIVG01036943001, GSVIVG01018199001, GSVIVG01008297001, GSVIVG01007659001, GSVIVG01017334001, GSVIVG01025110001, GSVIVG01038101001, GSVIVG01033744001,
GSVIVG01029041001, GSVIVG01014753001, GSVIVG01011685001, GSVIVG01001831001, GSVIVG01035527001, GSVIVG01000113001, GSVIVG01033438001, GSVIVG01006632001, GSVIVG01024956001, GSVIVG01028672001, GSVIVG01037423001, GSVIVG01020222001, GSVIVG01000309001, GSVIVG01008244001, GSVIVG01038237001, GSVIVG01029301001, GSVIVG01011402001, GSVIVG01037256001, GSVIVG01027696001, GSVIVG01001856001, GSVIVG01021131001, GSVIVG01022798001, GSVIVG01006249001, GSVIVG01024545001, GSVIVG01026062001,
GSVIVG01017369001, GSVIVG01035765001, GSVIVG01031547001, GSVIVG01021916001, GSVIVG01036083001, GSVIVG01019131001, GSVIVG01030608001, GSVIVG01024770001, GSVIVG01016193001, GSVIVG01026459001, GSVIVG01021482001, GSVIVG01030482001, GSVIVG01006086001, GSVIVG01027865001, GSVIVG01007722001, GSVIVG01007270001, GSVIVG01001507001, GSVIVG01033577001, GSVIVG01023891001, GSVIVG01000277001, GSVIVG01025267001, GSVIVG01035212001, GSVIVG01017537001, GSVIVG01033413001, GSVIVG01024952001,
GSVIVG01012768001, GSVIVG01012220001, GSVIVG01027472001, GSVIVG01029237001, GSVIVG01008017001, GSVIVG01029172001, GSVIVG01010349001, GSVIVG01004463001, GSVIVG01023998001, GSVIVG01015663001, GSVIVG01011386001, GSVIVG01034509001, GSVIVG01018481001, GSVIVG01027958001, GSVIVG01022385001, GSVIVG01019547001, GSVIVG01003871001, GSVIVG01020895001, GSVIVG01016893001, GSVIVG01019503001, GSVIVG01027209001, GSVIVG01012049001, GSVIVG01037329001, GSVIVG01003437001, GSVIVG01030009001,
GSVIVG01017212001, GSVIVG01029382001, GSVIVG01029404001, GSVIVG01028547001, GSVIVG01010327001, GSVIVG01014523001, GSVIVG01003731001, GSVIVG01024546001, GSVIVG01019302001, GSVIVG01016152001, GSVIVG01024694001, GSVIVG01025974001, GSVIVG01017416001, GSVIVG01005681001, GSVIVG01025220001, GSVIVG01036954001, GSVIVG01009316001, GSVIVG01021519001, GSVIVG01008000001, GSVIVG01000162001, GSVIVG01000051001, GSVIVG01031516001, GSVIVG01034700001, GSVIVG01029263001, GSVIVG01019875001,
GSVIVG01031667001, GSVIVG01007817001, GSVIVG01003280001, GSVIVG01001433001, GSVIVG01021124001, GSVIVG01010205001, GSVIVG01020774001, GSVIVG01024968001, GSVIVG01029444001, GSVIVG01015077001, GSVIVG01015162001, GSVIVG01035303001, GSVIVG01035620001, GSVIVG01017901001, GSVIVG01020352001, GSVIVG01027800001, GSVIVG01020747001, GSVIVG01021190001, GSVIVG01000142001, GSVIVG01037175001, GSVIVG01010248001, GSVIVG01020814001, GSVIVG01034143001, GSVIVG01024340001, GSVIVG01014328001,
GSVIVG01032740001, GSVIVG01008295001, GSVIVG01001701001, GSVIVG01024622001, GSVIVG01036344001, GSVIVG01020831001, GSVIVG01031432001, GSVIVG01037136001, GSVIVG01011430001, GSVIVG01032782001, GSVIVG01002236001, GSVIVG01011403001, GSVIVG01014695001, GSVIVG01020984001, GSVIVG01019024001, GSVIVG01032069001, GSVIVG01006711001, GSVIVG01007870001, GSVIVG01023623001, GSVIVG01021064001, GSVIVG01029746001, GSVIVG01015149001, GSVIVG01003708001, GSVIVG01008511001, GSVIVG01037708001,
GSVIVG01017976001, GSVIVG01012985001, GSVIVG01017071001, GSVIVG01024325001, GSVIVG01033674001, GSVIVG01037383001, GSVIVG01013118001, GSVIVG01003641001, GSVIVG01000421001, GSVIVG01014181001, GSVIVG01022627001, GSVIVG01029131001, GSVIVG01033953001, GSVIVG01012085001, GSVIVG01003360001, GSVIVG01028976001, GSVIVG01031446001, GSVIVG01017653001, GSVIVG01019619001, GSVIVG01034592001, GSVIVG01014076001, GSVIVG01003702001, GSVIVG01024409001, GSVIVG01018731001, GSVIVG01025292001,
GSVIVG01013981001, GSVIVG01016862001, GSVIVG01009453001, GSVIVG01014361001, GSVIVG01028797001, GSVIVG01021344001, GSVIVG01024875001, GSVIVG01023835001, GSVIVG01034091001, GSVIVG01021278001, GSVIVG01031551001, GSVIVG01028354001, GSVIVG01032438001, GSVIVG01007571001, GSVIVG01006110001, GSVIVG01020824001, GSVIVG01011808001, GSVIVG01011666001, GSVIVG01024193001, GSVIVG01038025001, GSVIVG01032570001, GSVIVG01014857001, GSVIVG01007337001, GSVIVG01027144001, GSVIVG01020107001,
GSVIVG01032600001, GSVIVG01011746001, GSVIVG01035846001, GSVIVG01024338001, GSVIVG01018904001, GSVIVG01015622001, GSVIVG01024586001, GSVIVG01011755001, GSVIVG01005049001, GSVIVG01021562001, GSVIVG01025947001, GSVIVG01029340001, GSVIVG01007804001, GSVIVG01011103001, GSVIVG01000215001, GSVIVG01033227001, GSVIVG01009592001, GSVIVG01029023001, GSVIVG01028662001, GSVIVG01027075001, GSVIVG01003419001, GSVIVG01005337001, GSVIVG01011387001, GSVIVG01009630001, GSVIVG01031676001,
GSVIVG01008382001, GSVIVG01017619001, GSVIVG01027618001, GSVIVG01035359001, GSVIVG01023897001, GSVIVG01016386001, GSVIVG01005814001, GSVIVG01009276001, GSVIVG01031416001, GSVIVG01031076001, GSVIVG01025731001, GSVIVG01014335001, GSVIVG01024740001, GSVIVG01017476001, GSVIVG01025067001, GSVIVG01023404001, GSVIVG01005195001, GSVIVG01017890001, GSVIVG01000923001, GSVIVG01014401001, GSVIVG01031990001, GSVIVG01031220001, GSVIVG01033385001, GSVIVG01023657001, GSVIVG01021872001,
GSVIVG01008912001, GSVIVG01022402001, GSVIVG01012803001, GSVIVG01016609001, GSVIVG01000855001, GSVIVG01017308001, GSVIVG01000791001, GSVIVG01032791001, GSVIVG01036443001, GSVIVG01038238001, GSVIVG01025776001, GSVIVG01008473001, GSVIVG01022235001, GSVIVG01018623001, GSVIVG01034013001, GSVIVG01009165001, GSVIVG01025378001, GSVIVG01019563001, GSVIVG01031351001, GSVIVG01008192001, GSVIVG01025347001, GSVIVG01007707001, GSVIVG01018924001, GSVIVG01022470001, GSVIVG01000809001,
GSVIVG01018380001, GSVIVG01023776001, GSVIVG01019422001, GSVIVG01020193001, GSVIVG01011348001, GSVIVG01007422001, GSVIVG01027489001, GSVIVG01019743001, GSVIVG01025107001, GSVIVG01019618001, GSVIVG01031371001, GSVIVG01032821001, GSVIVG01027333001, GSVIVG01016672001, GSVIVG01031031001, GSVIVG01028954001, GSVIVG01009941001, GSVIVG01014161001, GSVIVG01002939001, GSVIVG01037825001, GSVIVG01018857001, GSVIVG01008424001, GSVIVG01033255001, GSVIVG01005875001, GSVIVG01036393001,
GSVIVG01028416001, GSVIVG01015226001, GSVIVG01002544001, GSVIVG01032325001, GSVIVG01024626001, GSVIVG01027318001, GSVIVG01030002001, GSVIVG01013238001, GSVIVG01019026001, GSVIVG01034060001, GSVIVG01007888001, GSVIVG01027579001, GSVIVG01032508001, GSVIVG01035394001, GSVIVG01036432001, GSVIVG01019639001, GSVIVG01030622001, GSVIVG01007131001, GSVIVG01030243001, GSVIVG01027847001, GSVIVG01024054001, GSVIVG01036553001, GSVIVG01012347001, GSVIVG01026020001, GSVIVG01016927001,
GSVIVG01024756001, GSVIVG01029276001, GSVIVG01012096001, GSVIVG01024425001, GSVIVG01025471001, GSVIVG01016524001, GSVIVG01002261001, GSVIVG01016249001, GSVIVG01001791001, GSVIVG01014968001, GSVIVG01001083001, GSVIVG01020065001, GSVIVG01013398001, GSVIVG01015983001, GSVIVG01000574001, GSVIVG01025377001, GSVIVG01021830001, GSVIVG01032714001, GSVIVG01014696001, GSVIVG01017638001, GSVIVG01011471001, GSVIVG01003120001, GSVIVG01017343001, GSVIVG01017573001, GSVIVG01000831001,
GSVIVG01009315001, GSVIVG01038261001, GSVIVG01016116001, GSVIVG01031202001, GSVIVG01021871001, GSVIVG01035737001, GSVIVG01018985001, GSVIVG01027563001, GSVIVG01035238001, GSVIVG01031848001, GSVIVG01029317001, GSVIVG01010073001, GSVIVG01000592001, GSVIVG01015052001, GSVIVG01003631001, GSVIVG01007771001, GSVIVG01037270001, GSVIVG01038224001, GSVIVG01010659001, GSVIVG01000039001, GSVIVG01034260001, GSVIVG01030413001, GSVIVG01005550001, GSVIVG01008776001, GSVIVG01011108001,
GSVIVG01027492001, GSVIVG01021535001, GSVIVG01015187001, GSVIVG01032946001, GSVIVG01009104001, GSVIVG01013029001, GSVIVG01014061001, GSVIVG01028230001, GSVIVG01011373001, GSVIVG01001301001, GSVIVG01020846001, GSVIVG01013564001, GSVIVG01035463001, GSVIVG01019819001, GSVIVG01020886001, GSVIVG01034158001, GSVIVG01000729001, GSVIVG01009812001, GSVIVG01022862001, GSVIVG01016775001, GSVIVG01008105001, GSVIVG01031872001, GSVIVG01006501001, GSVIVG01031396001, GSVIVG01026316001,
GSVIVG01025168001, GSVIVG01023885001, GSVIVG01019741001, GSVIVG01027267001, GSVIVG01035740001, GSVIVG01025729001, GSVIVG01034028001, GSVIVG01023193001, GSVIVG01008457001, GSVIVG01036297001, GSVIVG01024007001, GSVIVG01024578001, GSVIVG01034451001, GSVIVG01037466001, GSVIVG01027118001, GSVIVG01036086001, GSVIVG01030514001, GSVIVG01035548001, GSVIVG01018431001, GSVIVG01028740001, GSVIVG01008590001, GSVIVG01019781001, GSVIVG01021870001, GSVIVG01036001001, GSVIVG01016592001,
GSVIVG01037709001, GSVIVG01008523001, GSVIVG01010486001, GSVIVG01032628001, GSVIVG01013279001, GSVIVG01021498001, GSVIVG01007736001, GSVIVG01035304001, GSVIVG01038322001, GSVIVG01000736001, GSVIVG01020359001, GSVIVG01032451001, GSVIVG01019888001, GSVIVG01013170001, GSVIVG01026577001, GSVIVG01006157001, GSVIVG01012682001, GSVIVG01026008001, GSVIVG01007535001, GSVIVG01038754001, GSVIVG01029587001, GSVIVG01009623001, GSVIVG01031507001, GSVIVG01032798001, GSVIVG01017702001,
GSVIVG01021793001, GSVIVG01013745001, GSVIVG01006096001, GSVIVG01030905001, GSVIVG01002058001, GSVIVG01031381001, GSVIVG01015500001, GSVIVG01015179001, GSVIVG01008343001, GSVIVG01015946001, GSVIVG01012604001, GSVIVG01033027001, GSVIVG01022562001, GSVIVG01016415001, GSVIVG01008001001, GSVIVG01028749001, GSVIVG01009205001, GSVIVG01017909001, GSVIVG01016634001, GSVIVG01025589001, GSVIVG01020127001, GSVIVG01015593001, GSVIVG01028793001, GSVIVG01034937001, GSVIVG01026464001,
GSVIVG01016838001, GSVIVG01018617001, GSVIVG01025396001, GSVIVG01010275001, GSVIVG01011814001, GSVIVG01029951001, GSVIVG01007673001, GSVIVG01036215001, GSVIVG01010206001, GSVIVG01029905001, GSVIVG01027463001, GSVIVG01016070001, GSVIVG01038598001, GSVIVG01005642001, GSVIVG01030976001, GSVIVG01013083001, GSVIVG01029833001, GSVIVG01021314001, GSVIVG01008872001, GSVIVG01008977001, GSVIVG01022121001, GSVIVG01000275001, GSVIVG01025848001, GSVIVG01015339001, GSVIVG01000425001,
GSVIVG01023803001, GSVIVG01003838001, GSVIVG01015155001, GSVIVG01008483001, GSVIVG01029950001, GSVIVG01037105001, GSVIVG01016200001, GSVIVG01032455001, GSVIVG01016850001, GSVIVG01027119001, GSVIVG01014447001, GSVIVG01009033001, GSVIVG01008806001, GSVIVG01034152001, GSVIVG01009152001, GSVIVG01024321001, GSVIVG01025656001, GSVIVG01018820001, GSVIVG01021906001, GSVIVG01019736001, GSVIVG01031534001, GSVIVG01012827001, GSVIVG01029925001, GSVIVG01029178001, GSVIVG01036940001,
GSVIVG01033696001, GSVIVG01038260001, GSVIVG01029441001, GSVIVG01012527001, GSVIVG01030436001, GSVIVG01026373001, GSVIVG01031449001, GSVIVG01018693001, GSVIVG01017331001, GSVIVG01022866001, GSVIVG01020973001, GSVIVG01005677001, GSVIVG01030095001, GSVIVG01015123001, GSVIVG01023351001, GSVIVG01020179001, GSVIVG01013749001, GSVIVG01014355001, GSVIVG01035450001, GSVIVG01027922001, GSVIVG01018360001, GSVIVG01017753001, GSVIVG01017708001, GSVIVG01019537001, GSVIVG01013421001,
GSVIVG01010238001, GSVIVG01021000001, GSVIVG01037088001, GSVIVG01038184001, GSVIVG01032711001, GSVIVG01027952001, GSVIVG01000058001, GSVIVG01038077001, GSVIVG01007212001, GSVIVG01022296001, GSVIVG01014228001, GSVIVG01006464001, GSVIVG01020294001, GSVIVG01003207001, GSVIVG01017122001, GSVIVG01000227001, GSVIVG01010871001, GSVIVG01016156001, GSVIVG01037703001, GSVIVG01002125001, GSVIVG01015595001, GSVIVG01035735001, GSVIVG01018081001, GSVIVG01009936001, GSVIVG01021055001,
GSVIVG01024661001, GSVIVG01038787001, GSVIVG01009934001, GSVIVG01027978001, GSVIVG01018503001, GSVIVG01029194001, GSVIVG01012158001, GSVIVG01008641001, GSVIVG01014078001, GSVIVG01031912001, GSVIVG01027881001, GSVIVG01025490001, GSVIVG01009616001, GSVIVG01025457001, GSVIVG01019441001, GSVIVG01037562001, GSVIVG01010020001, GSVIVG01003378001, GSVIVG01037945001, GSVIVG01017968001, GSVIVG01010991001, GSVIVG01016378001, GSVIVG01019559001, GSVIVG01021666001, GSVIVG01002467001,
GSVIVG01016725001, GSVIVG01009085001, GSVIVG01033556001, GSVIVG01032274001, GSVIVG01038649001, GSVIVG01021956001, GSVIVG01025065001, GSVIVG01010889001, GSVIVG01008307001, GSVIVG01035136001, GSVIVG01009486001, GSVIVG01034835001, GSVIVG01038560001, GSVIVG01016090001, GSVIVG01029183001, GSVIVG01017326001, GSVIVG01003151001, GSVIVG01018076001, GSVIVG01015702001, GSVIVG01003387001, GSVIVG01022243001, GSVIVG01000257001, GSVIVG01010797001, GSVIVG01024656001, GSVIVG01006367001,
GSVIVG01012552001, GSVIVG01024097001, GSVIVG01032624001, GSVIVG01029979001, GSVIVG01016169001, GSVIVG01011825001, GSVIVG01006720001, GSVIVG01016765001, GSVIVG01017873001, GSVIVG01029813001, GSVIVG01025019001, GSVIVG01033393001, GSVIVG01025192001, GSVIVG01036901001, GSVIVG01016969001, GSVIVG01008840001, GSVIVG01020458001, GSVIVG01032482001, GSVIVG01011627001, GSVIVG01032868001, GSVIVG01027000001, GSVIVG01021904001, GSVIVG01021008001, GSVIVG01014364001, GSVIVG01021250001,
GSVIVG01023955001, GSVIVG01017294001, GSVIVG01018214001, GSVIVG01005092001, GSVIVG01013463001, GSVIVG01036447001, GSVIVG01009188001, GSVIVG01033610001, GSVIVG01026184001, GSVIVG01016260001, GSVIVG01033380001, GSVIVG01029854001, GSVIVG01016189001, GSVIVG01013614001, GSVIVG01021087001, GSVIVG01019401001, GSVIVG01012518001, GSVIVG01035963001, GSVIVG01013672001, GSVIVG01032184001, GSVIVG01035091001, GSVIVG01032732001, GSVIVG01033913001, GSVIVG01025297001, GSVIVG01008095001,
GSVIVG01020223001, GSVIVG01008325001, GSVIVG01001342001, GSVIVG01014166001, GSVIVG01008574001, GSVIVG01018217001, GSVIVG01034968001, GSVIVG01014079001, GSVIVG01013434001, GSVIVG01005170001, GSVIVG01000184001, GSVIVG01024985001, GSVIVG01014483001, GSVIVG01016047001, GSVIVG01028583001, GSVIVG01003096001, GSVIVG01037929001, GSVIVG01018887001, GSVIVG01035340001, GSVIVG01034199001, GSVIVG01019609001, GSVIVG01029230001, GSVIVG01008436001, GSVIVG01023188001, GSVIVG01007067001,
GSVIVG01034313001, GSVIVG01009925001, GSVIVG01037531001, GSVIVG01015929001, GSVIVG01031267001, GSVIVG01010541001, GSVIVG01019681001, GSVIVG01028221001, GSVIVG01018169001, GSVIVG01032061001, GSVIVG01025418001, GSVIVG01013557001, GSVIVG01013803001, GSVIVG01032607001, GSVIVG01015558001, GSVIVG01014846001, GSVIVG01034705001, GSVIVG01026866001, GSVIVG01038425001, GSVIVG01024221001, GSVIVG01030260001, GSVIVG01028057001, GSVIVG01035582001, GSVIVG01001509001, GSVIVG01028343001,
GSVIVG01031744001, GSVIVG01024730001, GSVIVG01014254001, GSVIVG01025171001, GSVIVG01016463001, GSVIVG01004894001, GSVIVG01003078001, GSVIVG01031902001, GSVIVG01024906001, GSVIVG01021058001, GSVIVG01015567001, GSVIVG01032842001, GSVIVG01002482001, GSVIVG01030840001, GSVIVG01020539001, GSVIVG01014217001, GSVIVG01036460001, GSVIVG01027899001, GSVIVG01000788001, GSVIVG01028724001, GSVIVG01020549001, GSVIVG01022182001, GSVIVG01011022001, GSVIVG01037014001, GSVIVG01000825001,
GSVIVG01027587001, GSVIVG01018412001, GSVIVG01005596001, GSVIVG01019589001, GSVIVG01034708001, GSVIVG01031834001, GSVIVG01007790001, GSVIVG01000449001, GSVIVG01001214001, GSVIVG01019747001, GSVIVG01036391001, GSVIVG01037572001, GSVIVG01011050001, GSVIVG01007617001, GSVIVG01022506001, GSVIVG01008948001, GSVIVG01003488001, GSVIVG01024538001, GSVIVG01020329001, GSVIVG01019663001, GSVIVG01025125001, GSVIVG01038384001, GSVIVG01019399001, GSVIVG01020229001, GSVIVG01003750001,
GSVIVG01017078001, GSVIVG01013345001, GSVIVG01014841001, GSVIVG01010103001, GSVIVG01029407001, GSVIVG01027827001, GSVIVG01035484001, GSVIVG01033573001, GSVIVG01011064001, GSVIVG01004906001, GSVIVG01024073001, GSVIVG01008377001, GSVIVG01011009001, GSVIVG01025871001, GSVIVG01024229001, GSVIVG01012596001, GSVIVG01026631001, GSVIVG01009676001, GSVIVG01020571001, GSVIVG01007694001, GSVIVG01037528001, GSVIVG01017816001, GSVIVG01022569001, GSVIVG01035677001, GSVIVG01027374001,
GSVIVG01025686001, GSVIVG01023833001, GSVIVG01024829001, GSVIVG01020609001, GSVIVG01033589001, GSVIVG01032415001, GSVIVG01015717001, GSVIVG01019800001, GSVIVG01031151001, GSVIVG01006295001, GSVIVG01034589001, GSVIVG01030838001, GSVIVG01033411001, GSVIVG01019049001, GSVIVG01037188001, GSVIVG01001193001, GSVIVG01027784001, GSVIVG01015600001, GSVIVG01033964001, GSVIVG01006375001, GSVIVG01008167001, GSVIVG01019413001, GSVIVG01025788001, GSVIVG01014776001, GSVIVG01036434001,
GSVIVG01022990001, GSVIVG01024199001, GSVIVG01019655001, GSVIVG01019025001, GSVIVG01013024001, GSVIVG01036248001, GSVIVG01022984001, GSVIVG01037509001, GSVIVG01033797001, GSVIVG01017391001, GSVIVG01013936001, GSVIVG01008091001, GSVIVG01011682001, GSVIVG01016298001, GSVIVG01037694001, GSVIVG01029372001, GSVIVG01022590001, GSVIVG01001188001, GSVIVG01033016001, GSVIVG01036874001, GSVIVG01030855001, GSVIVG01013285001, GSVIVG01031454001, GSVIVG01004798001, GSVIVG01024722001,
GSVIVG01030383001, GSVIVG01025376001, GSVIVG01007403001, GSVIVG01015945001, GSVIVG01017961001, GSVIVG01003183001, GSVIVG01032503001, GSVIVG01027882001, GSVIVG01008916001, GSVIVG01024157001, GSVIVG01026763001, GSVIVG01026499001, GSVIVG01034414001, GSVIVG01023419001, GSVIVG01014456001, GSVIVG01000712001, GSVIVG01023615001, GSVIVG01022375001, GSVIVG01023703001, GSVIVG01024347001, GSVIVG01007961001, GSVIVG01031341001, GSVIVG01027418001, GSVIVG01001117001, GSVIVG01034713001,
GSVIVG01012449001, GSVIVG01036127001, GSVIVG01023643001, GSVIVG01018444001, GSVIVG01019076001, GSVIVG01005813001, GSVIVG01035855001, GSVIVG01021736001, GSVIVG01038674001, GSVIVG01034559001, GSVIVG01028706001, GSVIVG01034576001, GSVIVG01038247001, GSVIVG01011185001, GSVIVG01028554001, GSVIVG01031340001, GSVIVG01005159001, GSVIVG01015517001, GSVIVG01031333001, GSVIVG01030264001, GSVIVG01007063001, GSVIVG01034659001, GSVIVG01018555001, GSVIVG01034690001, GSVIVG01032966001,
GSVIVG01028147001, GSVIVG01024775001, GSVIVG01036383001, GSVIVG01011416001, GSVIVG01033400001, GSVIVG01025212001, GSVIVG01037157001, GSVIVG01022209001, GSVIVG01001892001, GSVIVG01026547001, GSVIVG01023584001, GSVIVG01021331001, GSVIVG01019474001, GSVIVG01003622001, GSVIVG01017113001, GSVIVG01034864001, GSVIVG01030920001, GSVIVG01025050001, GSVIVG01027197001, GSVIVG01005637001, GSVIVG01024733001, GSVIVG01034137001, GSVIVG01022445001, GSVIVG01019919001, GSVIVG01010599001,
GSVIVG01033978001, GSVIVG01010368001, GSVIVG01003704001, GSVIVG01020922001, GSVIVG01000719001, GSVIVG01029167001, GSVIVG01003670001, GSVIVG01019063001, GSVIVG01015113001, GSVIVG01009336001, GSVIVG01031256001, GSVIVG01031300001, GSVIVG01020068001, GSVIVG01000234001, GSVIVG01001779001, GSVIVG01011486001, GSVIVG01028623001, GSVIVG01012577001, GSVIVG01027630001, GSVIVG01028686001, GSVIVG01012523001, GSVIVG01032725001, GSVIVG01013071001, GSVIVG01010749001, GSVIVG01014721001,
GSVIVG01030697001, GSVIVG01008571001, GSVIVG01033794001, GSVIVG01020314001, GSVIVG01017904001, GSVIVG01003459001, GSVIVG01021228001, GSVIVG01014675001, GSVIVG01019939001, GSVIVG01032586001, GSVIVG01029936001, GSVIVG01020112001, GSVIVG01037513001, GSVIVG01003266001, GSVIVG01012746001, GSVIVG01011165001, GSVIVG01001953001, GSVIVG01024010001, GSVIVG01037580001, GSVIVG01021104001, GSVIVG01025175001, GSVIVG01038735001, GSVIVG01017864001, GSVIVG01012649001, GSVIVG01025897001,
GSVIVG01036232001, GSVIVG01018949001, GSVIVG01008637001, GSVIVG01027335001, GSVIVG01024905001, GSVIVG01000692001, GSVIVG01021379001, GSVIVG01023220001, GSVIVG01025913001, GSVIVG01013796001, GSVIVG01004920001, GSVIVG01022014001, GSVIVG01031699001, GSVIVG01029347001, GSVIVG01025804001, GSVIVG01032943001, GSVIVG01037764001, GSVIVG01012730001, GSVIVG01019071001, GSVIVG01016099001, GSVIVG01027179001, GSVIVG01024582001, GSVIVG01034544001, GSVIVG01010487001, GSVIVG01021611001,
GSVIVG01012454001, GSVIVG01023110001, GSVIVG01021618001, GSVIVG01001641001, GSVIVG01004335001, GSVIVG01009080001, GSVIVG01034163001, GSVIVG01004734001, GSVIVG01001014001, GSVIVG01036146001, GSVIVG01015067001, GSVIVG01009971001, GSVIVG01008317001, GSVIVG01021341001, GSVIVG01035079001, GSVIVG01025773001, GSVIVG01037482001, GSVIVG01033976001, GSVIVG01006127001, GSVIVG01000765001, GSVIVG01014403001, GSVIVG01019139001, GSVIVG01014774001, GSVIVG01036214001, GSVIVG01004073001,
GSVIVG01012189001, GSVIVG01037170001, GSVIVG01030122001, GSVIVG01011339001, GSVIVG01009251001, GSVIVG01012716001, GSVIVG01003538001
